Carbapenem biosynthesis - Pediococcus inopinatus
KEGG pathway pio00332
Organism: Pediococcus inopinatus (Prokaryotes > Bacteria > Bacilli > Pediococcus)
Genes are placed on KEGG's reference pathway by orthology. The organism may not use every step.
Only part of this genome's gene assignments is listed here.
Class: Metabolism > Biosynthesis of other secondary metabolites

[Reactions]
- L-Glutamate => L-Glutamyl 5-phosphate. ATP + L-Glutamate <=> ADP + L-Glutamyl 5-phosphate (R00239, EC 2.7.2.11). Catalysed by glutamate 5-kinase: PI20285_01390.
